Organism: Setaria viridis
Source: MapMan bin assignment (PLAZA 5.0)

Genes assigned to this bin (1):
- LOC117865314 (arginase 1, mitochondrial)

MapMan bin: Amino acid metabolism > degradation > arginine > arginase
Identifier: 4.2.1.1
Parent bin: Amino acid metabolism > degradation > arginine
